Histidine metabolism in Shewanella denitrificans OS217
Subsystem of EMBL GEMs Shewanella denitrificans OS217, a genome-scale metabolic model of Shewanella denitrificans OS217. It holds 15 reactions and 13 genes.
The model file names no subsystems; reactions are grouped by the subsystem or pathway that their identifiers have in BiGG, VMH, KEGG or MetaCyc, so a group may be only a fragment of its pathway.

- Allantoate + H2O <-> (-)-Ureidoglycolate + Urea in the cytosol. Allantoate amidinohydrolase  reversible (EC 3.5.3.4), no gene assigned.
- ATP + Alpha-D-Ribose 5-phosphate <-> AMP + H+ + 5-Phospho-alpha-D-ribose 1-diphosphate in the cytosol. Phosphoribosylpyrophosphate synthetase (EC 2.7.6.1), encoded by WP_011495368.1.
- ATP + 5-Phospho-alpha-D-ribose 1-diphosphate -> Diphosphate + 1-(5-Phosphoribosyl)-ATP in the cytosol. ATP phosphoribosyltransferase (EC 2.4.2.17), encoded by WP_011496060.1.
- H2O + 1-(5-Phosphoribosyl)-ATP -> H+ + Diphosphate + 1-(5-Phosphoribosyl)-AMP in the cytosol. Phosphoribosyl-ATP pyrophosphatase (EC 3.6.1.31), encoded by WP_011496053.1.
- H2O + 1-(5-Phosphoribosyl)-AMP -> 1-(5-Phosphoribosyl)-5-[(5-phosphoribosylamino)methylideneamino]imidazole-4-carboxamide in the cytosol. Phosphoribosyl-AMP cyclohydrolase (EC 3.5.4.19), encoded by WP_011496053.1.
- 1-(5-Phosphoribosyl)-5-[(5-phosphoribosylamino)methylideneamino]imidazole-4-carboxamide <-> 5-[(5-phospho-1-deoxyribulos-1-ylamino)methylideneamino]-1-(5-phosphoribosyl)imidazole-4-carboxamide in the cytosol. 1-(5-phosphoribosyl)-5-[(5-phosphoribosylamino)methylideneamino)imidazole-4-carboxamide isomerase (EC 5.3.1.16), encoded by WP_011496055.1.
- L-Glutamine + 5-[(5-phospho-1-deoxyribulos-1-ylamino)methylideneamino]-1-(5-phosphoribosyl)imidazole-4-carboxamide -> 5-Amino-1-(5-Phospho-D-ribosyl)imidazole-4-carboxamide + D-erythro-1-(Imidazol-4-yl)glycerol 3-phosphate + L-Glutamate + H+ in the cytosol. Imidazole-glycerol-3-phosphate synthase (EC 4.1.3.-), encoded by WP_011496054.1 and WP_011496056.1.
- D-erythro-1-(Imidazol-4-yl)glycerol 3-phosphate -> H2O + 3-(Imidazol-4-yl)-2-oxopropyl phosphate in the cytosol. Imidazoleglycerol-phosphate dehydratase (EC 4.2.1.19), encoded by WP_011496057.1.
- L-Glutamate + 3-(Imidazol-4-yl)-2-oxopropyl phosphate -> 2-Oxoglutarate + L-Histidinol phosphate in the cytosol. Histidinol-phosphate transaminase (EC 2.6.1.9), encoded by WP_011496058.1.
- H2O + L-Histidinol phosphate -> L-Histidinol + Phosphate in the cytosol. Histidinol-phosphatase (EC 3.1.3.15), encoded by WP_011496057.1.
- H2O + L-Histidinol + 2 NAD+ -> 3 H+ + L-Histidine + 2 NADH in the cytosol. Histidinol dehydrogenase (EC 1.1.1.23), encoded by WP_011496059.1.
- L-Histidine -> Ammonium + Urocanate in the cytosol. Histidase r (EC 4.3.1.3), encoded by WP_011494550.1.
- H2O + Urocanate -> 4-Imidazolone-5-propanoate in the cytosol. Urocanase (EC 4.2.1.49), encoded by WP_011494549.1.
- H2O + 4-Imidazolone-5-propanoate -> H+ + N-Formimidoyl-L-glutamate in the cytosol. Imidazolonepropionase (EC 3.5.2.7), encoded by WP_011494547.1.
- H+ + H2O + N-Formimidoyl-L-glutamate -> L-Glutamate + Formamide in the cytosol. Formimidoylglutamase (EC 3.5.3.8), encoded by WP_011494920.1.

Genes: WP_011496060.1, WP_011494920.1, WP_011494550.1, WP_011496059.1, WP_011496057.1, WP_011496058.1, WP_011496054.1, WP_011496056.1, WP_011494547.1, WP_011496053.1, WP_011496055.1, WP_011495368.1, WP_011494549.1